Photosynthesis > photophosphorylation > ATP synthase complex > assembly > assembly factor (BFA3)
Sequoiadendron giganteum, MapMan bin assignment (PLAZA 5.0)

Identifier: 1.1.9.3.3
Parent bin: Photosynthesis > photophosphorylation > ATP synthase complex > assembly

Genes assigned to this bin (1):
- SEGI_33335
